One subsystem of EMBL GEMs Sphingomonas melonis TY, a genome-scale metabolic model of Sphingomonas melonis TY: 6 reactions and 4 genes.
The model file names no subsystems; reactions are grouped by the subsystem or pathway that their identifiers have in BiGG, VMH, KEGG or MetaCyc, so a group may be only a fragment of its pathway.

1. Acyl Carrier Protein Synthase, EC 3.6.1.-
   CoA + H2O => 2 H+ + Pantetheine 4'-phosphate + Adenosine 3',5'-bisphosphate  (cytosol)
   Genes: WP_017979413.1

2. Oxygen Independent coproporphyrinogen-III oxidase
   2 S-Adenosyl-L-methionine + Coproporphyrinogen III + 2 NADPH + 2 Ferredoxin (oxidized form 4:2) => 2 CO2 + 2 5'-Deoxyadenosine + 2 H+ + 2 L-Methionine + 2 NADP+ + Protoporphyrinogen IX + 2 Ferredoxin (reduced form 4:2)  (cytosol)
   Genes: WP_017980026.1

3. Hydroxymethylpyrimidine kinase (CTP)
   4-Amino-5-hydroxymethyl-2-methylpyrimidine + CTP => 4-Amino-2-methyl-5-phosphomethylpyrimidine + CDP + H+  (cytosol)
   Genes: WP_017980106.1

4. Hydroxymethylpyrimidine kinase (UTP)
   4-Amino-5-hydroxymethyl-2-methylpyrimidine + UTP => 4-Amino-2-methyl-5-phosphomethylpyrimidine + H+ + UDP  (cytosol)
   Genes: WP_017980106.1

5. Hydroxymethylpyrimidine kinase (GTP)
   4-Amino-5-hydroxymethyl-2-methylpyrimidine + GTP => 4-Amino-2-methyl-5-phosphomethylpyrimidine + GDP + H+  (cytosol)
   Genes: WP_017980106.1

6. Phosphopantothenate-cysteine ligase, EC 6.3.2.5
   D-4'-Phosphopantothenate + CTP + L-Cysteine => N-((R)-4-Phosphopantothenoyl)-L-cysteine + CDP + H+ + Phosphate  (cytosol)
   Genes: WP_017978387.1

Genes: WP_017979413.1, WP_017980026.1, WP_017980106.1, WP_017978387.1

Subsystem: Vitamins and Cofactor Biosynthesis